Organism: Mus musculus (translated from human by orthology)
Evidence: text mining, prediction, high-throughput screens or automatic expansion of pathway diagrams; not curated as such by hand

Text-mined or predicted regulation:
Transcription factors without a cited paper, each regulates transcription of [this gene product]: Cebpa, Ctcf, Gata3, Hnf4a, Tfap2c, Tp53 [PAZAR, DoRothEA confidence D]; Foxa1 [ENCODE-proximal, PAZAR, DoRothEA confidence D]; Foxa2, Gata2, Tal1 [ENCODE-proximal]

Target: Cyp3a57
Identifier: D3YYZ0